Tricarboxylic acid cycle in Jiangella rhizosphaerae

Class: Carbohydrate metabolism. Proteins placed by automatic annotation (unreviewed entries).

Sub-pathway: isocitrate from oxaloacetate
Step 1 of 2: citrate synthase (unknown stereospecificity) (EC 2.3.3.16); citrate (Si)-synthase (EC 2.3.3.1). Genes: DY240_25900 (A0A418KJ22), DY240_09975 (A0A418KSQ7)
  oxaloacetate + acetyl-CoA + H2O = citrate + CoA + H(+) [RHEA:16845]
Step 2 of 2: aconitate hydratase (EC 4.2.1.3). Genes: DY240_06000 (A0A418KUJ4)
  citrate = D-threo-isocitrate [RHEA:10336]

Sub-pathway: succinyl-CoA from 2-oxoglutarate (dehydrogenase route)
Step 1 of 1: dihydrolipoyllysine-residue succinyltransferase (EC 2.3.1.61); oxoglutarate dehydrogenase (succinyl-transferring) (EC 1.2.4.2). Genes: DY240_25820 (A0A418KJ03)
  N(6)-[(R)-dihydrolipoyl]-L-lysyl-[protein] + succinyl-CoA = N(6)-[(R)-S(8)-succinyldihydrolipoyl]-L-lysyl-[protein] + CoA [RHEA:15213]
  N(6)-[(R)-lipoyl]-L-lysyl-[protein] + 2-oxoglutarate + H(+) = N(6)-[(R)-S(8)-succinyldihydrolipoyl]-L-lysyl-[protein] + CO2 [RHEA:12188]

Sub-pathway: succinate from succinyl-CoA (ligase route)
Step 1 of 1: succinate--CoA ligase (ADP-forming) (EC 6.2.1.5); succinate--CoA ligase (GDP-forming) (EC 6.2.1.4). Genes: sucC (DY240_10045, A0A418KS83), sucD (DY240_10040, A0A418KSU1)
  succinate + ATP + CoA = succinyl-CoA + ADP + phosphate [RHEA:17661]
  GTP + succinate + CoA = succinyl-CoA + GDP + phosphate [RHEA:22120]

Sub-pathway: fumarate from succinate (eukaryal route)
Step 1 of 1: succinate dehydrogenase (EC 1.3.5.1). Genes: DY240_12670 (A0A418KRA8)
  a quinone + succinate = fumarate + a quinol [RHEA:40523]

Sub-pathway: (S)-malate from fumarate
Step 1 of 1: fumarate hydratase (EC 4.2.1.2). Genes: fumC (DY240_29605, A0A418KGX6)
  (S)-malate = fumarate + H2O [RHEA:12460]

Not placed at a step:
Other members. Genes: DY240_05230 (A0A418KV46)
